One subsystem of AGORA2 Escherichia coli IMT2125, a genome-scale metabolic model of Escherichia coli IMT2125, version 2.01: 3 reactions and 3 genes.

1. Carnityl-CoA dehydratse, EC 4.2.1.149
   L-Carnitinyl-CoA <-> crotonobetainyl-CoA + H2O  (cytosol)
   Genes: BN17_RS21125

2. 2,3-dihydroxybenzoate adenylate synthase, EC 2.7.7.58
   2,3-Dihydroxybenzoate + ATP + H+ -> (2,3-Dihydroxybenzoyl)adenylate + Diphosphate  (cytosol)
   Genes: BN17_RS18610

3. Peptide-methionine thioredoxin-disulfide S-oxidoreductase
   H2O + Peptide-L-methionine + Oxidized thioredoxin <-> Peptide-L-methionine (R)-S-oxide + Reduced thioredoxin  (cytosol)
   Genes: BN17_RS12990

Subsystem: Others